A KEGG organism pathway
Organism: Andreesenella acetica (Prokaryotes > Bacteria > Clostridia > Andreesenella)
Genes are placed on KEGG's reference pathway by orthology. The organism may not use every step.

Genes:
- recJ (CACET_c17340): single-stranded-DNA-specific exonuclease RecJ [K07462; EC 3.1.-.-]
- ssb3 (CACET_c00300): single-stranded DNA-binding protein 3 [K03111]
- recF (CACET_c00040): DNA replication and repair protein RecF [K03629]
- recO (CACET_c23360): DNA repair protein RecO [K03584]
- recR (CACET_c39280): recombination protein RecR [K06187]
- recA (CACET_c19680): recombinase A [K03553]
- CACET_c14590: DNA polymerase I [K02335; EC 2.7.7.7]
- ruvA (CACET_c17210): holliday junction ATP-dependent DNA helicase RuvA [K03550]
- ruvB (CACET_c17220): holliday junction ATP-dependent DNA helicase RuvB [K03551; EC 5.6.2.4]
- ruvC (CACET_c17200): crossover junction endodeoxyribonuclease RuvC [K01159; EC 3.1.21.10]
- recG (CACET_c20770): ATP-dependent DNA helicase RecG [K03655; EC 5.6.2.4]
- CACET_c02490: ATP-dependent DNA helicase, RecD/TraA family [K03581; EC 3.1.11.5]
- dnaE1 (CACET_c32350): DNA polymerase III subunit alpha [K02337; EC 2.7.7.7]
- dnaE2 (CACET_c32370): DNA polymerase III subunit alpha [K02337; EC 2.7.7.7]
- polC (CACET_c19900): DNA polymerase III PolC-type [K03763; EC 2.7.7.7]
- dnaN (CACET_c00020): DNA polymerase III subunit beta DnaN [K02338; EC 2.7.7.7]
- dnaX (CACET_c39300): DNA polymerase III subunit gamma/tau [K02343; EC 2.7.7.7]
- holA (CACET_c23670): DNA polymerase III subunit delta [K02340; EC 2.7.7.7]
- holB (CACET_c00730): DNA polymerase III subunit delta' [K02341; EC 2.7.7.7]
- priA (CACET_c20950): primosomal protein N' [K04066; EC 5.6.2.4]

The pathway described above: Homologous recombination - Andreesenella acetica
KEGG pathway cace03440
Class: Genetic Information Processing > Replication and repair
